Pyrimidine metabolism - Nitrosopumilus sp. K4
KEGG pathway nip00240
Organism: Nitrosopumilus sp. K4 (Prokaryotes > Archaea > Nitrososphaerota > Nitrosopumilus)
Derived from the reference map by orthology, which does not show that the pathway is active here.
Class: Metabolism > Nucleotide metabolism

Pyrimidine ribonucleotide biosynthesis, UMP => UDP/UTP,CDP/CTP (module M00052, complete in this genome)
1. UMP <=> UDP. ATP + UMP <=> ADP + UDP (R00158, EC 2.7.4.22). Catalysed by uridylate kinase: pyrH (NsoK4_09870).
2. UDP <=> UTP. ATP + UDP <=> ADP + UTP (R00156, EC 2.7.4.6). Catalysed by nucleoside-diphosphate kinase: ndk (NsoK4_07780).
3. UTP => CTP. ATP + UTP + Ammonia <=> ADP + Orthophosphate + CTP (R00571, EC 6.3.4.2). Catalysed by CTP synthase: pyrG (NsoK4_04790). Alternatively: ATP + UTP + L-Glutamine + H2O <=> ADP + Orthophosphate + CTP + L-Glutamate (R00573, EC 6.3.4.2). Catalysed by CTP synthase: pyrG.
4. CTP <=> CDP. ATP + CDP <=> ADP + CTP (R00570, EC 2.7.4.6). Catalysed by nucleoside-diphosphate kinase: ndk.

De novo pyrimidine biosynthesis, glutamine (+ PRPP) => UMP (module M00051, partly present)
1. L-Glutamine => Carbamoyl phosphate. 2 ATP + L-Glutamine + HCO3- + H2O <=> 2 ADP + Orthophosphate + L-Glutamate + Carbamoyl phosphate (R00575, EC 6.3.5.5). Catalysed by carbamoyl-phosphate synthase large subunit: carB (NsoK4_02320); carbamoyl-phosphate synthase small subunit: carA (NsoK4_02315).
2. Carbamoyl phosphate => N-Carbamoyl-L-aspartate. Carbamoyl phosphate + L-Aspartate <=> Orthophosphate + N-Carbamoyl-L-aspartate (R01397, EC 2.1.3.2). Catalysed by aspartate carbamoyltransferase catalytic subunit: pyrB (NsoK4_09965); aspartate carbamoyltransferase regulatory subunit: NsoK4_09960.
3. N-Carbamoyl-L-aspartate <=> (S)-Dihydroorotate. Reaction R01993. No gene is listed for this step.
4. (S)-Dihydroorotate <=> Orotate. (S)-Dihydroorotate + NAD+ <=> Orotate + H+ + NADH (R01869, EC 1.3.1.14). Catalysed by dihydroorotate dehydrogenase electron transfer subunit: NsoK4_01310; dihydroorotate dehydrogenase (NAD+) catalytic subunit: NsoK4_01305.
5. Orotate + 5-Phospho-alpha-D-ribose 1-diphosphate <=> Orotidine 5'-phosphate. Orotidine 5'-phosphate + Diphosphate <=> Orotate + 5-Phospho-alpha-D-ribose 1-diphosphate (R01870, EC 2.4.2.10). Catalysed by orotate phosphoribosyltransferase: NsoK4_07390.
6. Orotidine 5'-phosphate => UMP. Orotidine 5'-phosphate <=> UMP + CO2 (R00965, EC 4.1.1.23). Catalysed by orotidine-5'-phosphate decarboxylase: NsoK4_01165.

Deoxyribonucleotide biosynthesis, ADP/GDP/CDP/UDP => dATP/dGTP/dCTP/dUTP (module M00053, partly present)
1. ADP => dADP. dADP + Thioredoxin disulfide + H2O <=> Thioredoxin + ADP (R02017, EC 1.17.4.1). Catalysed by ribonucleoside-diphosphate reductase alpha chain: NsoK4_00110.
2. dADP => dATP. ATP + dADP <=> ADP + dATP (R01137, EC 2.7.4.6). Catalysed by nucleoside-diphosphate kinase: ndk.
3. New starting compound: GDP => dGDP. dGDP + Thioredoxin disulfide + H2O <=> GDP + Thioredoxin (R02019, EC 1.17.4.1). Catalysed by ribonucleoside-diphosphate reductase alpha chain: NsoK4_00110.
4. dGDP => dGTP. ATP + dGDP <=> ADP + dGTP (R01857, EC 2.7.4.6). Catalysed by nucleoside-diphosphate kinase: ndk.
5. New starting compound: CDP => dCDP. dCDP + Thioredoxin disulfide + H2O <=> Thioredoxin + CDP (R02024, EC 1.17.4.1). Catalysed by ribonucleoside-diphosphate reductase alpha chain: NsoK4_00110.
6. dCDP <=> dCTP. ATP + dCDP <=> ADP + dCTP (R02326, EC 2.7.4.6). Catalysed by nucleoside-diphosphate kinase: ndk.
7. New starting compound: UDP => dUDP. dUDP + Thioredoxin disulfide + H2O <=> Thioredoxin + UDP (R02018, EC 1.17.4.1). Catalysed by ribonucleoside-diphosphate reductase alpha chain: NsoK4_00110.
8. dUDP <=> dUTP. ATP + dUDP <=> ADP + dUTP (R02331, EC 2.7.4.6). Catalysed by nucleoside-diphosphate kinase: ndk.

Further reactions
5,6-Dihydrouracil <=> 3-Ureidopropionate. 5,6-Dihydrouracil + H2O <=> 3-Ureidopropionate (R02269, EC 3.5.2.2). Catalysed by dihydropyrimidinase: NsoK4_07845.
(R)-5,6-Dihydrothymine <=> (R)-3-Ureidoisobutyrate. (R)-5,6-Dihydrothymine + H2O <=> (R)-3-Ureidoisobutyrate (R03055, EC 3.5.2.2). Catalysed by dihydropyrimidinase: NsoK4_07845.
dTMP => dTDP. ATP + dTMP <=> ADP + dTDP (R02094, EC 2.7.4.9). Catalysed by dTMP kinase: tmk (NsoK4_09860).
dTDP <=> dTTP. ATP + dTDP <=> ADP + dTTP (R02093, EC 2.7.4.6). Catalysed by nucleoside-diphosphate kinase: ndk.
dUMP => dUDP. ATP + dUMP <=> ADP + dUDP (R02098, EC 2.7.4.9). Catalysed by dTMP kinase: tmk.
UTP => dUTP. UTP + Formate <=> dUTP + CO2 + H2O (R11635, EC 1.1.98.6). Catalysed by ribonucleoside-triphosphate reductase (formate): NsoK4_00105.
CMP <=> CDP. ATP + CMP <=> ADP + CDP (R00512, EC 2.7.4.25). Catalysed by CMP/dCMP kinase: NsoK4_06525.
dCMP => dUMP. dCMP + H2O <=> dUMP + Ammonia (R01663, EC 3.5.4.12). Catalysed by dCMP deaminase: NsoK4_03030.
dCMP <=> dCDP. ATP + dCMP <=> ADP + dCDP (R01665, EC 2.7.4.25). Catalysed by CMP/dCMP kinase: NsoK4_06525.
2'-Deoxy-5-hydroxymethylcytidine-5'-diphosphate => 2'-Deoxy-5-hydroxymethylcytidine-5'-triphosphate. 2'-Deoxy-5-hydroxymethylcytidine-5'-diphosphate + ATP <=> 2'-Deoxy-5-hydroxymethylcytidine-5'-triphosphate + ADP (R00139, EC 2.7.4.6). Catalysed by nucleoside-diphosphate kinase: ndk.
CTP => dCTP. CTP + Formate <=> dCTP + CO2 + H2O (R11636, EC 1.1.98.6). Catalysed by ribonucleoside-triphosphate reductase (formate): NsoK4_00105.
P1,P4-Bis(5'-uridyl) tetraphosphate => UTP. P1,P4-Bis(5'-uridyl) tetraphosphate + H2O <=> UTP + UMP (R00969, EC 3.6.1.17). Catalysed by bis(5'-nucleosidyl)-tetraphosphatase: NsoK4_01170.

Modules complete in this genome
Pyrimidine ribonucleotide biosynthesis, UMP => UDP/UTP,CDP/CTP (M00052)
